Citric acid cycle in Dorea formicigenerans ERR2221255
Subsystem of AGORA2 Dorea formicigenerans ERR2221255, a genome-scale metabolic model of Dorea formicigenerans ERR2221255, version 2.01. It holds 6 reactions and 5 genes.

- Citrate ⇌ Isocitrate in the cytosol. Aconitase (EC 4.2.1.3), no gene assigned.
- 2-Demethylmenaquinol 8 + Fumarate → 2-Demethylmenaquinone 8 + Succinate in the cytosol. fumarate reductase (EC 1.3.99.1), no gene assigned.
- Fumarate + Ubiquinol-8 → Ubiquinone-8 + Succinate in the cytosol. fumarate reductase (EC 1.3.99.1), no gene assigned.
- Fumarate + H2O ⇌ L-malate in the cytosol. Fumarase (EC 4.2.1.2), encoded by ERR2221255.contigs.RAST.CDS.1577 or ERR2221255.contigs.RAST.CDS.1578.
- Citrate + CoA + H+ ⇌ Acetyl-CoA + H2O + Oxaloacetate in the cytosol. Oxaloacetate synthase, reversible (EC 2.3.3.1, 2.3.3.3, 4.1.3.7), encoded by ERR2221255.contigs.RAST.CDS.2559 or ERR2221255.contigs.RAST.CDS.1424.
- ATP + Oxaloacetate ⇌ ADP + CO2 + Phosphoenolpyruvate in the cytosol. phosphoenolpyruvate carboxykinase (EC 4.1.1.49), encoded by ERR2221255.contigs.RAST.CDS.1234.